16bestgem Saccharina japonica, a genome-scale metabolic model of Saccharina japonica: subsystems with one or two reactions (part 2 of 8)

roxarsone degradation I
1. arsenite efflux via ATP hydrolysis
   ATP [cytosol] + arsenous acid [cytosol] + H2O [cytosol] -> ADP [cytosol] + arsenous acid [extracellular] + phosphate [cytosol] + H+ [cytosol]
   Genes: (SJ00511) or (SJ00894)

arsenate detoxification II
1. arsenite efflux via ATP hydrolysis
   ATP [cytosol] + arsenous acid [cytosol] + H2O [cytosol] -> ADP [cytosol] + arsenous acid [extracellular] + phosphate [cytosol] + H+ [cytosol]
   Genes: (SJ00511) or (SJ00894)

arsenate detoxification III (mycothiol)
1. arsenite efflux via ATP hydrolysis
   ATP [cytosol] + arsenous acid [cytosol] + H2O [cytosol] -> ADP [cytosol] + arsenous acid [extracellular] + phosphate [cytosol] + H+ [cytosol]
   Genes: (SJ00511) or (SJ00894)

rosmarinic acid biosynthesis I
1. 4-Coumarate:CoA ligase (AMP-forming)
   4-coumarate + CoA + ATP -> (E)-4-coumaroyl-CoA + AMP + diphosphate  (cytosol)
   Genes: SJ20780
2. L-phenylalanine:2-oxoglutarate aminotransferase
   L-tyrosine + 2-oxoglutarate <-> 3-(4-hydroxyphenyl)pyruvate + L-glutamate  (cytosol)
   Genes: (SJ07646) or (SJ05778) or (SJ20803) or (SJ04188) or (SJ00045) or (SJ14828 and SJ14806) or (SJ20943)

curcuminoid biosynthesis
1. 4-Coumarate:CoA ligase (AMP-forming)
   4-coumarate + CoA + ATP -> (E)-4-coumaroyl-CoA + AMP + diphosphate  (cytosol)
   Genes: SJ20780

4-coumarate degradation (aerobic)
1. 4-Coumarate:CoA ligase (AMP-forming)
   4-coumarate + CoA + ATP -> (E)-4-coumaroyl-CoA + AMP + diphosphate  (cytosol)
   Genes: SJ20780

coumarins biosynthesis (engineered)
1. 4-Coumarate:CoA ligase (AMP-forming)
   4-coumarate + CoA + ATP -> (E)-4-coumaroyl-CoA + AMP + diphosphate  (cytosol)
   Genes: SJ20780
2. 3,4-Dihydroxy-trans-cinnamate:CoA ligase (AMP-forming)
   trans-caffeate + CoA + ATP -> (E)-caffeoyl-CoA + AMP + diphosphate  (cytosol)
   Genes: SJ20780

6-gingerol analog biosynthesis (engineered)
1. 4-Coumarate:CoA ligase (AMP-forming)
   4-coumarate + CoA + ATP -> (E)-4-coumaroyl-CoA + AMP + diphosphate  (cytosol)
   Genes: SJ20780

umbelliferone biosynthesis
1. 4-Coumarate:CoA ligase (AMP-forming)
   4-coumarate + CoA + ATP -> (E)-4-coumaroyl-CoA + AMP + diphosphate  (cytosol)
   Genes: SJ20780

avenanthramide biosynthesis
1. 4-Coumarate:CoA ligase (AMP-forming)
   4-coumarate + CoA + ATP -> (E)-4-coumaroyl-CoA + AMP + diphosphate  (cytosol)
   Genes: SJ20780

xanthohumol biosynthesis
1. 4-Coumarate:CoA ligase (AMP-forming)
   4-coumarate + CoA + ATP -> (E)-4-coumaroyl-CoA + AMP + diphosphate  (cytosol)
   Genes: SJ20780
2. rxn01178
   (E)-4-coumaroyl-CoA + 3 H+ + 3 malonyl-CoA -> naringenin chalcone + 3 CO2 + 4 CoA  (cytosol)
   Genes: (SJ20077) or (SJ18059) or (SJ18059 and SJ20077)

4-coumarate degradation (anaerobic)
1. 4-Coumarate:CoA ligase (AMP-forming)
   4-coumarate + CoA + ATP -> (E)-4-coumaroyl-CoA + AMP + diphosphate  (cytosol)
   Genes: SJ20780

phaselate biosynthesis
1. 4-Coumarate:CoA ligase (AMP-forming)
   4-coumarate + CoA + ATP -> (E)-4-coumaroyl-CoA + AMP + diphosphate  (cytosol)
   Genes: SJ20780

4-hydroxybenzoate biosynthesis III (plants)
1. 4-Coumarate:CoA ligase (AMP-forming)
   4-coumarate + CoA + ATP -> (E)-4-coumaroyl-CoA + AMP + diphosphate  (cytosol)
   Genes: SJ20780

L-tyrosine degradation I
1. L-phenylalanine:2-oxoglutarate aminotransferase
   L-tyrosine + 2-oxoglutarate <-> 3-(4-hydroxyphenyl)pyruvate + L-glutamate  (cytosol)
   Genes: (SJ07646) or (SJ05778) or (SJ20803) or (SJ04188) or (SJ00045) or (SJ14828 and SJ14806) or (SJ20943)
2. 4-Hydroxyphenylpyruvate:oxygen oxidoreductase
   3-(4-hydroxyphenyl)pyruvate + dioxygen -> CO2 + homogentisate  (cytosol)
   Genes: (SJ08953 and SJ08954) or (SJ10350 and SJ16445 and SJ10384 and SJ10385) or (SJ10350 and SJ10384 and SJ10385) or (SJ08954) or (SJ18388)

aminopropanol phosphate biosynthesis I
1. L-threonine-O-3-phosphate carboxy-lyase
   L-threonine 3-O-phosphate + H+ -> (R)-1-amino-2-propanol O-2-phosphate + CO2  (cytosol)
   Genes: SJ11200 and SJ11199

4-hydroxy-4-methyl-L-glutamate biosynthesis
1. 4-hydroxy-4-methyl-2-oxoglutarate aldolase
   4-hydroxy-4-methyl-2-oxoglutarate <-> 2 pyruvate  (cytosol)
   Genes: SJ13180

alginate degradation
1. alginase
   alginate -> 4-deoxy-α-L-erythro-hex-4-enopyranuronate-β-D-mannuronate  (cytosol)
   Genes: (SJ16786) or (SJ10697)

erythro-tetrahydrobiopterin biosynthesis I
1. GTP 7,8-8,9-dihydrolase
   GTP + H2O -> H+ + formate + 7,8-dihydroneopterin 3'-triphosphate  (cytosol)
   Genes: SJ00877
2. 2-Amino-4-hydroxy-6-(erythro-1,2,3-trihydroxypropyl)
   7,8-dihydroneopterin 3'-triphosphate -> (6R)-6-pyruvoyl-5,6,7,8-tetrahydropterin + triphosphate + H+  (cytosol)
   Genes: SJ00075

threo-tetrahydrobiopterin biosynthesis
1. GTP 7,8-8,9-dihydrolase
   GTP + H2O -> H+ + formate + 7,8-dihydroneopterin 3'-triphosphate  (cytosol)
   Genes: SJ00877
2. 2-Amino-4-hydroxy-6-(erythro-1,2,3-trihydroxypropyl)
   7,8-dihydroneopterin 3'-triphosphate -> (6R)-6-pyruvoyl-5,6,7,8-tetrahydropterin + triphosphate + H+  (cytosol)
   Genes: SJ00075

ent-kaurene biosynthesis I
1. ent-Copalyl-diphosphate diphosphate-lyase
   (-)-ent-copalyl diphosphate -> diphosphate + ent-kaurene  (cytosol)
   Genes: SJ09079

L-methionine salvage cycle II (plants)
1. S-Adenosyl-L-methionine methylthioadenosine-lyase
   S-adenosyl-L-methionine -> H+ + S-methyl-5'-thioadenosine + 1-aminocyclopropane-1-carboxylate  (cytosol)
   Genes: SJ04622

cob(II)yrinate a,c-diamide biosynthesis I (early cobalt insertion)
1. precorrin-2 dehydrogenase
   precorrin-2 + NAD+ -> 2 H+ + sirohydrochlorin + NADH  (cytosol)
   Genes: SJ12313
2. sirohydrochlorin cobaltochelatase
   sirohydrochlorin + Co2+ -> cobalt-sirohydrochlorin + 2 H+  (cytosol)
   Genes: SJ19170

S-methyl-5'-thioadenosine degradation II
1. 5'-Methylthioadenosine:orthophosphate
   S-methyl-5'-thioadenosine + phosphate -> adenine + S-methyl-5-thio-α-D-ribose 1-phosphate  (cytosol)
   Genes: SJ03833

S-methyl-5'-thioadenosine degradation I
1. Methylthioadenosine methylthioribohydrolase
   S-methyl-5'-thioadenosine + H2O -> 5-(methylsulfanyl)-D-ribose + adenine  (cytosol)
   Genes: (SJ14933) or (SJ02916)
2. ATP:S5-methyl-5-thio-D-ribose 1-phosphotransferase
   ATP + 5-(methylsulfanyl)-D-ribose -> H+ + ADP + S-methyl-5-thio-α-D-ribose 1-phosphate  (cytosol)
   Genes: SJ01231

PWY-8140
1. L-2-Amino-3-hydroxypropionic acid racemase
   L-serine <-> D-serine  (cytosol)
   Genes: (SJ08066) or (SJ15468) or (SJ09536)

vancomycin resistance II
1. L-2-Amino-3-hydroxypropionic acid racemase
   L-serine <-> D-serine  (cytosol)
   Genes: (SJ08066) or (SJ15468) or (SJ09536)

S-methyl-5-thio-alpha-D-ribose 1-phosphate degradation III
1. 5-Methylthio-5-deoxy-D-ribose-1-phosphate ketol-isomerase
   S-methyl-5-thio-α-D-ribose 1-phosphate <-> S-methyl-5-thio-D-ribulose 1-phosphate  (cytosol)
   Genes: (SJ01231) or (SJ01931)

S-methyl-5-thio-alpha-D-ribose 1-phosphate degradation II
1. 5-Methylthio-5-deoxy-D-ribose-1-phosphate ketol-isomerase
   S-methyl-5-thio-α-D-ribose 1-phosphate <-> S-methyl-5-thio-D-ribulose 1-phosphate  (cytosol)
   Genes: (SJ01231) or (SJ01931)

hopanoid biosynthesis (bacteria)
1. squalene mutase (cyclizing)
   squalene -> hop-22(29)-ene  (cytosol)
   Genes: SJ09945
2. squalene mutase (cyclizing)
   squalene + H2O -> hopan-22-ol  (cytosol)
   Genes: SJ09945

diploterol and cycloartenol biosynthesis
1. squalene mutase (cyclizing)
   squalene -> hop-22(29)-ene  (cytosol)
   Genes: SJ09945
2. squalene mutase (cyclizing)
   squalene + H2O -> hopan-22-ol  (cytosol)
   Genes: SJ09945

patulin biosynthesis
1. 6-Methylsalicylate carboxy-lyase
   H+ + 6-methylsalicylate -> CO2 + 3-methylphenol  (cytosol)
   Genes: SJ02880

superpathway of glycolysis and the Entner-Doudoroff pathway
1. D-Glucose-6-phosphate:NADP+ 1-oxoreductase
   D-glucopyranose 6-phosphate + NADP+ -> 6-phospho D-glucono-1,5-lactone + NADPH + H+  (cytosol)
   Genes: (SJ11913) or (SJ04586) or (SJ10585) or (SJ00062)
2. 6-Phospho-D-glucono-1,5-lactone lactonohydrolase
   6-phospho D-glucono-1,5-lactone + H2O -> H+ + D-gluconate 6-phosphate  (cytosol)
   Genes: (SJ07027) or (SJ10585) or (SJ18428) or (SJ11913)

8-amino-7-oxononanoate biosynthesis III
1. 6-Carboxyhexanoyl-CoA:L-alanine C-carboxyhexanoyltransferase
   H+ + L-alanine + pimeloyl-CoA -> CO2 + CoA + (8S)-8-amino-7-oxononanoate  (cytosol)
   Genes: (SJ19413) or (SJ06120)

ethanol degradation III
1. aldehyde dehydrogenase (NAD+)
   acetaldehyde + H2O + NAD+ -> 2 H+ + acetate + NADH  (cytosol)
   Genes: (SJ20713) or (SJ11331 and SJ11330) or (SJ06359) or (SJ06456 and SJ06470) or (SJ00435) or (SJ11331) or (SJ00435 and SJ11331 and SJ11330) or (SJ11330) or (SJ06456) or (SJ08104) or (SJ06470) or (SJ05897) or (SJ06047) or (SJ17249) or (SJ22552) or (SJ10107) or (SJ09287)
2. acetate-CoA ligase
   CoA + acetate + ATP <-> acetyl-CoA + diphosphate + AMP  (cytosol)
   Genes: (SJ03650) or (SJ08601) or (SJ16901) or (SJ09945)

PWY-8328
1. acetate-CoA ligase
   CoA + acetate + ATP <-> acetyl-CoA + diphosphate + AMP  (cytosol)
   Genes: (SJ03650) or (SJ08601) or (SJ16901) or (SJ09945)

cis-genanyl-CoA degradation
1. acetate-CoA ligase
   CoA + acetate + ATP <-> acetyl-CoA + diphosphate + AMP  (cytosol)
   Genes: (SJ03650) or (SJ08601) or (SJ16901) or (SJ09945)

acetate conversion to acetyl-CoA
1. acetate-CoA ligase
   CoA + acetate + ATP <-> acetyl-CoA + diphosphate + AMP  (cytosol)
   Genes: (SJ03650) or (SJ08601) or (SJ16901) or (SJ09945)

2-deoxy-D-ribose degradation II
1. acetoacetate-CoA ligase
   CoA + acetoacetate + ATP -> acetoacetyl-CoA + diphosphate + AMP  (cytosol)
   Genes: (SJ12139) or (SJ12140)
2. Acetyl-CoA:acetyl-CoA C-acetyltransferase
   2 acetyl-CoA <-> acetoacetyl-CoA + CoA  (cytosol)
   Genes: (SJ16470) or (SJ21390) or (SJ14898) or (SJ21818) or (SJ09371) or (SJ14478) or (SJ21817 and SJ21818) or (SJ13207)

pyruvate fermentation to (S)-acetoin
1. (S)-2-acetolactate pyruvate-lyase (carboxylating)
   H+ + 2 pyruvate -> (S)-2-acetolactate + CO2  (cytosol)
   Genes: SJ16215
2. RXN-6081
   (S)-2-acetolactate + an oxidized electron carrier + H+ -> diacetyl + CO2 + a reduced two electron carrier  (cytosol)

pyruvate fermentation to (R)-acetoin I
1. (S)-2-acetolactate pyruvate-lyase (carboxylating)
   H+ + 2 pyruvate -> (S)-2-acetolactate + CO2  (cytosol)
   Genes: SJ16215
2. RXN-6081
   (S)-2-acetolactate + an oxidized electron carrier + H+ -> diacetyl + CO2 + a reduced two electron carrier  (cytosol)

pyruvate fermentation to (R)-acetoin II
1. (S)-2-acetolactate pyruvate-lyase (carboxylating)
   H+ + 2 pyruvate -> (S)-2-acetolactate + CO2  (cytosol)
   Genes: SJ16215

pyruvate fermentation to butanoate
1. Acetyl-CoA:acetyl-CoA C-acetyltransferase
   2 acetyl-CoA <-> acetoacetyl-CoA + CoA  (cytosol)
   Genes: (SJ16470) or (SJ21390) or (SJ14898) or (SJ21818) or (SJ09371) or (SJ14478) or (SJ21817 and SJ21818) or (SJ13207)
2. 3-hydroxyacyl-CoA dehydrogenase
   (S)-3-hydroxybutanoyl-CoA + NAD+ <-> acetoacetyl-CoA + NADH + H+  (cytosol)
   Genes: (SJ16470) or (SJ17348) or (SJ21390) or (SJ01444) or (SJ14478) or (SJ00435 and SJ11331 and SJ11330) or (SJ07211) or (SJ03584 and SJ03583) or (SJ06127) or (SJ16180)

2-methylpropene degradation
1. Acetyl-CoA:acetyl-CoA C-acetyltransferase
   2 acetyl-CoA <-> acetoacetyl-CoA + CoA  (cytosol)
   Genes: (SJ16470) or (SJ21390) or (SJ14898) or (SJ21818) or (SJ09371) or (SJ14478) or (SJ21817 and SJ21818) or (SJ13207)
2. 3-hydroxyacyl-CoA dehydrogenase
   (S)-3-hydroxybutanoyl-CoA + NAD+ <-> acetoacetyl-CoA + NADH + H+  (cytosol)
   Genes: (SJ16470) or (SJ17348) or (SJ21390) or (SJ01444) or (SJ14478) or (SJ00435 and SJ11331 and SJ11330) or (SJ07211) or (SJ03584 and SJ03583) or (SJ06127) or (SJ16180)

(R)- and (S)-3-hydroxybutanoate biosynthesis (engineered)
1. Acetyl-CoA:acetyl-CoA C-acetyltransferase
   2 acetyl-CoA <-> acetoacetyl-CoA + CoA  (cytosol)
   Genes: (SJ16470) or (SJ21390) or (SJ14898) or (SJ21818) or (SJ09371) or (SJ14478) or (SJ21817 and SJ21818) or (SJ13207)
2. 3-hydroxyacyl-CoA dehydrogenase
   (S)-3-hydroxybutanoyl-CoA + NAD+ <-> acetoacetyl-CoA + NADH + H+  (cytosol)
   Genes: (SJ16470) or (SJ17348) or (SJ21390) or (SJ01444) or (SJ14478) or (SJ00435 and SJ11331 and SJ11330) or (SJ07211) or (SJ03584 and SJ03583) or (SJ06127) or (SJ16180)

L-lysine fermentation to acetate and butanoate
1. Acetyl-CoA:acetyl-CoA C-acetyltransferase
   2 acetyl-CoA <-> acetoacetyl-CoA + CoA  (cytosol)
   Genes: (SJ16470) or (SJ21390) or (SJ14898) or (SJ21818) or (SJ09371) or (SJ14478) or (SJ21817 and SJ21818) or (SJ13207)
2. Acetyl-CoA:orthophosphate acetyltransferase
   phosphate + acetyl-CoA <-> acetyl phosphate + CoA  (cytosol)
   Genes: (SJ04728) or (SJ07682)

pyruvate fermentation to butanol I
1. Acetyl-CoA:acetyl-CoA C-acetyltransferase
   2 acetyl-CoA <-> acetoacetyl-CoA + CoA  (cytosol)
   Genes: (SJ16470) or (SJ21390) or (SJ14898) or (SJ21818) or (SJ09371) or (SJ14478) or (SJ21817 and SJ21818) or (SJ13207)
2. 3-hydroxyacyl-CoA dehydrogenase
   (S)-3-hydroxybutanoyl-CoA + NAD+ <-> acetoacetyl-CoA + NADH + H+  (cytosol)
   Genes: (SJ16470) or (SJ17348) or (SJ21390) or (SJ01444) or (SJ14478) or (SJ00435 and SJ11331 and SJ11330) or (SJ07211) or (SJ03584 and SJ03583) or (SJ06127) or (SJ16180)

isopropanol biosynthesis (engineered)
1. Acetyl-CoA:acetyl-CoA C-acetyltransferase
   2 acetyl-CoA <-> acetoacetyl-CoA + CoA  (cytosol)
   Genes: (SJ16470) or (SJ21390) or (SJ14898) or (SJ21818) or (SJ09371) or (SJ14478) or (SJ21817 and SJ21818) or (SJ13207)

crotonate fermentation (to acetate and cyclohexane carboxylate)
1. Acetyl-CoA:acetyl-CoA C-acetyltransferase
   2 acetyl-CoA <-> acetoacetyl-CoA + CoA  (cytosol)
   Genes: (SJ16470) or (SJ21390) or (SJ14898) or (SJ21818) or (SJ09371) or (SJ14478) or (SJ21817 and SJ21818) or (SJ13207)
2. 3-hydroxyacyl-CoA dehydrogenase
   (S)-3-hydroxybutanoyl-CoA + NAD+ <-> acetoacetyl-CoA + NADH + H+  (cytosol)
   Genes: (SJ16470) or (SJ17348) or (SJ21390) or (SJ01444) or (SJ14478) or (SJ00435 and SJ11331 and SJ11330) or (SJ07211) or (SJ03584 and SJ03583) or (SJ06127) or (SJ16180)

methyl tert-butyl ether degradation
1. Acetyl-CoA:acetyl-CoA C-acetyltransferase
   2 acetyl-CoA <-> acetoacetyl-CoA + CoA  (cytosol)
   Genes: (SJ16470) or (SJ21390) or (SJ14898) or (SJ21818) or (SJ09371) or (SJ14478) or (SJ21817 and SJ21818) or (SJ13207)
2. 3-hydroxyacyl-CoA dehydrogenase
   (S)-3-hydroxybutanoyl-CoA + NAD+ <-> acetoacetyl-CoA + NADH + H+  (cytosol)
   Genes: (SJ16470) or (SJ17348) or (SJ21390) or (SJ01444) or (SJ14478) or (SJ00435 and SJ11331 and SJ11330) or (SJ07211) or (SJ03584 and SJ03583) or (SJ06127) or (SJ16180)

polyhydroxybutanoate biosynthesis
1. Acetyl-CoA:acetyl-CoA C-acetyltransferase
   2 acetyl-CoA <-> acetoacetyl-CoA + CoA  (cytosol)
   Genes: (SJ16470) or (SJ21390) or (SJ14898) or (SJ21818) or (SJ09371) or (SJ14478) or (SJ21817 and SJ21818) or (SJ13207)

pyruvate fermentation to butanol II (engineered)
1. Acetyl-CoA:acetyl-CoA C-acetyltransferase
   2 acetyl-CoA <-> acetoacetyl-CoA + CoA  (cytosol)
   Genes: (SJ16470) or (SJ21390) or (SJ14898) or (SJ21818) or (SJ09371) or (SJ14478) or (SJ21817 and SJ21818) or (SJ13207)
2. 3-hydroxyacyl-CoA dehydrogenase
   (S)-3-hydroxybutanoyl-CoA + NAD+ <-> acetoacetyl-CoA + NADH + H+  (cytosol)
   Genes: (SJ16470) or (SJ17348) or (SJ21390) or (SJ01444) or (SJ14478) or (SJ00435 and SJ11331 and SJ11330) or (SJ07211) or (SJ03584 and SJ03583) or (SJ06127) or (SJ16180)

pyruvate fermentation to acetone
1. Acetyl-CoA:acetyl-CoA C-acetyltransferase
   2 acetyl-CoA <-> acetoacetyl-CoA + CoA  (cytosol)
   Genes: (SJ16470) or (SJ21390) or (SJ14898) or (SJ21818) or (SJ09371) or (SJ14478) or (SJ21817 and SJ21818) or (SJ13207)

acetoacetate degradation (to acetyl CoA)
1. Acetyl-CoA:acetyl-CoA C-acetyltransferase
   2 acetyl-CoA <-> acetoacetyl-CoA + CoA  (cytosol)
   Genes: (SJ16470) or (SJ21390) or (SJ14898) or (SJ21818) or (SJ09371) or (SJ14478) or (SJ21817 and SJ21818) or (SJ13207)

glutaryl-CoA degradation
1. Acetyl-CoA:acetyl-CoA C-acetyltransferase
   2 acetyl-CoA <-> acetoacetyl-CoA + CoA  (cytosol)
   Genes: (SJ16470) or (SJ21390) or (SJ14898) or (SJ21818) or (SJ09371) or (SJ14478) or (SJ21817 and SJ21818) or (SJ13207)
2. 3-hydroxyacyl-CoA dehydrogenase
   (S)-3-hydroxybutanoyl-CoA + NAD+ <-> acetoacetyl-CoA + NADH + H+  (cytosol)
   Genes: (SJ16470) or (SJ17348) or (SJ21390) or (SJ01444) or (SJ14478) or (SJ00435 and SJ11331 and SJ11330) or (SJ07211) or (SJ03584 and SJ03583) or (SJ06127) or (SJ16180)

pyruvate fermentation to hexanol (engineered)
1. Acetyl-CoA:acetyl-CoA C-acetyltransferase
   2 acetyl-CoA <-> acetoacetyl-CoA + CoA  (cytosol)
   Genes: (SJ16470) or (SJ21390) or (SJ14898) or (SJ21818) or (SJ09371) or (SJ14478) or (SJ21817 and SJ21818) or (SJ13207)
2. 3-hydroxyacyl-CoA dehydrogenase
   (S)-3-hydroxybutanoyl-CoA + NAD+ <-> acetoacetyl-CoA + NADH + H+  (cytosol)
   Genes: (SJ16470) or (SJ17348) or (SJ21390) or (SJ01444) or (SJ14478) or (SJ00435 and SJ11331 and SJ11330) or (SJ07211) or (SJ03584 and SJ03583) or (SJ06127) or (SJ16180)

jadomycin biosynthesis
1. Acetyl-CoA:carbon-dioxide ligase (ADP-forming)
   ATP + acetyl-CoA + hydrogencarbonate -> ADP + phosphate + malonyl-CoA + H+  (cytosol)
   Genes: (SJ14529 and SJ17987) or (SJ06726) or (SJ14528) or (SJ19782 and SJ19780) or (SJ17987) or (SJ14529) or (SJ00484)

fatty acid biosynthesis initiation (type I)
1. Acetyl-CoA:carbon-dioxide ligase (ADP-forming)
   ATP + acetyl-CoA + hydrogencarbonate -> ADP + phosphate + malonyl-CoA + H+  (cytosol)
   Genes: (SJ14529 and SJ17987) or (SJ06726) or (SJ14528) or (SJ19782 and SJ19780) or (SJ17987) or (SJ14529) or (SJ00484)

orcinol degradation
1. Acetylpyruvate acetylhydrolase
   acetylpyruvate + H2O -> pyruvate + acetate + H+  (cytosol)
   Genes: SJ12433

phosphate acquisition
1. acid phosphatase
   H2O + a phosphate monoester -> an alcohol + phosphate  (cytosol)
   Genes: (SJ01171 and SJ20260 and SJ20261) or (SJ21024) or (SJ21882) or (SJ20588) or (SJ02191) or (SJ17788) or (SJ07345) or (SJ09395) or (SJ13026) or (SJ17787) or (SJ07978) or (SJ05429 and SJ05430) or (SJ21090) or (SJ05429) or (SJ07978 and SJ06551) or (SJ17788 and SJ17787) or (SJ21024 and SJ13561) or (SJ22353) or (SJ07993) or (SJ01423) or (SJ04752) or (SJ04753)

L-cysteine biosynthesis I
1. serine O-acetyltransferase
   L-serine + acetyl-CoA -> O-acetyl-L-serine + CoA  (cytosol)
   Genes: (SJ14691) or (SJ00718) or (SJ14890) or (SJ15518)
2. O3-Acetyl-L-serine acetate-lyase (adding hydrogen sulfide)
   O-acetyl-L-serine + hydrogen sulfide -> L-cysteine + acetate + H+  (cytosol)
   Genes: (SJ08915) or (SJ16706) or (SJ01657) or (SJ15937)

4-aminobenzoate biosynthesis II
1. 4-amino-4-deoxychorismate pyruvate-lyase
   4-amino-4-deoxychorismate -> H+ + 4-aminobenzoate + pyruvate  (cytosol)
   Genes: SJ13018

4-aminobenzoate biosynthesis
1. chorismate:L-glutamine aminotransferase
   chorismate + L-glutamine -> 4-amino-4-deoxychorismate + L-glutamate  (cytosol)
   Genes: (SJ22607 and SJ22603) or (SJ10268)
2. 4-amino-4-deoxychorismate pyruvate-lyase
   4-amino-4-deoxychorismate -> H+ + 4-aminobenzoate + pyruvate  (cytosol)
   Genes: SJ13018

adenine and adenosine salvage V
1. adenosine deaminase
   adenosine + H2O + H+ -> inosine + ammonium  (cytosol)
   Genes: (SJ12082) or (SJ04837) or (SJ10996) or (SJ11075 and SJ17056 and SJ11072) or (SJ20035) or (SJ22508)
2. Adenosine:orthophosphate ribosyltransferase
   adenosine + phosphate <-> adenine + α-D-ribose-1-phosphate  (cytosol)
   Genes: SJ03195

adenine and adenosine salvage VI
1. ATP:adenosine 5'-phosphotransferase
   adenosine + ATP -> H+ + AMP + ADP  (cytosol)
   Genes: SJ05891

L-methionine degradation I (to L-homocysteine)
1. S-Adenosyl-L-homocysteine hydrolase
   S-adenosyl-L-homocysteine + H2O -> L-homocysteine + adenosine  (cytosol)
   Genes: (SJ07466) or (SJ21551)
2. ATP:L-methione S-adenosyltransferase
   ATP + L-methionine + H2O -> S-adenosyl-L-methionine + phosphate + diphosphate  (cytosol)
   Genes: SJ07891

autoinducer AI-2 biosynthesis I
1. adenosylhomocysteine nucleosidase
   S-adenosyl-L-homocysteine + H2O -> S-ribosyl-L-homocysteine + adenine  (cytosol)
   Genes: (SJ14933) or (SJ02916)

autoinducer AI-2 biosynthesis II (Vibrio)
1. adenosylhomocysteine nucleosidase
   S-adenosyl-L-homocysteine + H2O -> S-ribosyl-L-homocysteine + adenine  (cytosol)
   Genes: (SJ14933) or (SJ02916)

adenine and adenosine salvage I
1. Adenosine:orthophosphate ribosyltransferase
   adenosine + phosphate <-> adenine + α-D-ribose-1-phosphate  (cytosol)
   Genes: SJ03195
2. AMP:pyrophosphate phosphoribosyltransferase
   adenine + 5-phospho-α-D-ribose 1-diphosphate -> AMP + diphosphate  (cytosol)
   Genes: SJ15126

adenine salvage
1. AMP:pyrophosphate phosphoribosyltransferase
   adenine + 5-phospho-α-D-ribose 1-diphosphate -> AMP + diphosphate  (cytosol)
   Genes: SJ15126
2. IMP:pyrophosphate phosphoribosyltransferase
   hypoxanthine + 5-phospho-α-D-ribose 1-diphosphate -> IMP + diphosphate  (cytosol)
   Genes: SJ12523

adenine and adenosine salvage II
1. AMP:pyrophosphate phosphoribosyltransferase
   adenine + 5-phospho-α-D-ribose 1-diphosphate -> AMP + diphosphate  (cytosol)
   Genes: SJ15126

sulfate activation for sulfonation
1. ATP:sulfate adenylyltransferase
   ATP + H+ + sulfate <-> adenosine 5'-phosphosulfate + diphosphate  (cytosol)
   Genes: (SJ09890) or (SJ04851) or (SJ17659) or (SJ01609) or (SJ17659 and SJ00541)
2. ATP:adenylylsulfate 3'-phosphotransferase
   adenosine 5'-phosphosulfate + ATP -> H+ + 3'-phosphoadenylyl-sulfate + ADP  (cytosol)
   Genes: (SJ17659) or (SJ01609) or (SJ09890) or (SJ17659 and SJ00541) or (SJ03053)

adenosine deoxyribonucleotides de novo biosynthesis
1. ADP reductase
   ADP + a reduced thioredoxin -> dADP + an oxidized thioredoxin + H2O  (cytosol)
   Genes: (SJ03697 and SJ21120) or (SJ14458) or (SJ03698 and SJ16809 and SJ21121) or (SJ18284) or (SJ17039) or (SJ20794) or (SJ17066) or (SJ21120 and SJ21121 and SJ20794 and SJ03698 and SJ16809 and SJ03697) or (SJ16809) or (SJ16900) or (SJ03698 and SJ21121)
2. ATP:nucleoside-diphosphate phosphatransferase
   ATP + dADP -> ADP + dATP  (cytosol)
   Genes: (SJ13448 and SJ13449) or (SJ21705) or (SJ14895) or (SJ16893) or (SJ12499) or (SJ03698 and SJ16809 and SJ21121) or (SJ21816) or (SJ20794) or (SJ10125) or (SJ08159) or (SJ07124) or (SJ13448) or (SJ21099) or (SJ16809) or (SJ03698 and SJ21121) or (SJ08159 and SJ21099) or (SJ21120 and SJ21121 and SJ20794 and SJ03698 and SJ16809 and SJ03697) or (SJ21816 and SJ16893) or (SJ01032) or (SJ03697 and SJ21120) or (SJ13449) or (SJ07124 and SJ10125) or (SJ21967) or (SJ20076)

L-arginine degradation III (arginine decarboxylase/agmatinase pathway)
1. L-Arginine carboxy-lyase
   L-arginine + H+ -> CO2 + agmatine  (cytosol)
   Genes: SJ12405
2. Agmatine amidinohydrolase
   H2O + agmatine -> urea + putrescine  (cytosol)
   Genes: SJ00773

putrescine biosynthesis I
1. L-Arginine carboxy-lyase
   L-arginine + H+ -> CO2 + agmatine  (cytosol)
   Genes: SJ12405
2. Agmatine amidinohydrolase
   H2O + agmatine -> urea + putrescine  (cytosol)
   Genes: SJ00773

glycine biosynthesis III
1. L-Alanine:glyoxylate aminotransferase
   glyoxylate + L-alanine <-> glycine + pyruvate  (cytosol)
   Genes: (SJ06815) or (SJ19809) or (SJ18489 and SJ18488) or (SJ01960)

L-alanine degradation III
1. L-Alanine:2-oxoglutarate aminotransferase
   2-oxoglutarate + L-alanine <-> L-glutamate + pyruvate  (cytosol)
   Genes: (SJ19809) or (SJ06815) or (SJ19809 and SJ06815) or (SJ18489 and SJ18488)

L-alanine biosynthesis II
1. L-Alanine:2-oxoglutarate aminotransferase
   2-oxoglutarate + L-alanine <-> L-glutamate + pyruvate  (cytosol)
   Genes: (SJ19809) or (SJ06815) or (SJ19809 and SJ06815) or (SJ18489 and SJ18488)

PWY-8188
1. L-Alanine:2-oxoglutarate aminotransferase
   2-oxoglutarate + L-alanine <-> L-glutamate + pyruvate  (cytosol)
   Genes: (SJ19809) or (SJ06815) or (SJ19809 and SJ06815) or (SJ18489 and SJ18488)
2. D-lactate dehydrogenase
   (R)-lactate + NAD+ <-> pyruvate + NADH + H+  (cytosol)
   Genes: (SJ21294) or (SJ20245) or (SJ22152) or (SJ15896) or (SJ20537)

PWY-8189
1. L-Alanine:2-oxoglutarate aminotransferase
   2-oxoglutarate + L-alanine <-> L-glutamate + pyruvate  (cytosol)
   Genes: (SJ19809) or (SJ06815) or (SJ19809 and SJ06815) or (SJ18489 and SJ18488)

acetaldehyde biosynthesis I
1. alcohol dehydrogenase (NAD+)
   ethanol + NAD+ <-> acetaldehyde + NADH + H+  (cytosol)
   Genes: (SJ07759) or (SJ18483) or (SJ21601) or (SJ19064) or (SJ14774) or (SJ20291 and SJ21312 and SJ05275 and SJ05277 and SJ20292 and SJ21322 and SJ05276 and SJ10028 and SJ05274) or (SJ17256 and SJ17257) or (SJ16686) or (SJ17256) or (SJ20292 and SJ20291) or (SJ14768)

pyruvate fermentation to ethanol I
1. alcohol dehydrogenase (NAD+)
   ethanol + NAD+ <-> acetaldehyde + NADH + H+  (cytosol)
   Genes: (SJ07759) or (SJ18483) or (SJ21601) or (SJ19064) or (SJ14774) or (SJ20291 and SJ21312 and SJ05275 and SJ05277 and SJ20292 and SJ21322 and SJ05276 and SJ10028 and SJ05274) or (SJ17256 and SJ17257) or (SJ16686) or (SJ17256) or (SJ20292 and SJ20291) or (SJ14768)

acetylene degradation
1. alcohol dehydrogenase (NAD+)
   ethanol + NAD+ <-> acetaldehyde + NADH + H+  (cytosol)
   Genes: (SJ07759) or (SJ18483) or (SJ21601) or (SJ19064) or (SJ14774) or (SJ20291 and SJ21312 and SJ05275 and SJ05277 and SJ20292 and SJ21322 and SJ05276 and SJ10028 and SJ05274) or (SJ17256 and SJ17257) or (SJ16686) or (SJ17256) or (SJ20292 and SJ20291) or (SJ14768)
2. Acetyl-CoA:orthophosphate acetyltransferase
   phosphate + acetyl-CoA <-> acetyl phosphate + CoA  (cytosol)
   Genes: (SJ04728) or (SJ07682)

pyruvate fermentation to ethanol III
1. alcohol dehydrogenase (NAD+)
   ethanol + NAD+ <-> acetaldehyde + NADH + H+  (cytosol)
   Genes: (SJ07759) or (SJ18483) or (SJ21601) or (SJ19064) or (SJ14774) or (SJ20291 and SJ21312 and SJ05275 and SJ05277 and SJ20292 and SJ21322 and SJ05276 and SJ10028 and SJ05274) or (SJ17256 and SJ17257) or (SJ16686) or (SJ17256) or (SJ20292 and SJ20291) or (SJ14768)

ethanolamine utilization
1. alcohol dehydrogenase (NAD+)
   ethanol + NAD+ <-> acetaldehyde + NADH + H+  (cytosol)
   Genes: (SJ07759) or (SJ18483) or (SJ21601) or (SJ19064) or (SJ14774) or (SJ20291 and SJ21312 and SJ05275 and SJ05277 and SJ20292 and SJ21322 and SJ05276 and SJ10028 and SJ05274) or (SJ17256 and SJ17257) or (SJ16686) or (SJ17256) or (SJ20292 and SJ20291) or (SJ14768)
2. Acetyl-CoA:orthophosphate acetyltransferase
   phosphate + acetyl-CoA <-> acetyl phosphate + CoA  (cytosol)
   Genes: (SJ04728) or (SJ07682)

ethanol degradation I
1. alcohol dehydrogenase (NAD+)
   ethanol + NAD+ <-> acetaldehyde + NADH + H+  (cytosol)
   Genes: (SJ07759) or (SJ18483) or (SJ21601) or (SJ19064) or (SJ14774) or (SJ20291 and SJ21312 and SJ05275 and SJ05277 and SJ20292 and SJ21322 and SJ05276 and SJ10028 and SJ05274) or (SJ17256 and SJ17257) or (SJ16686) or (SJ17256) or (SJ20292 and SJ20291) or (SJ14768)

pyruvate fermentation to ethanol II
1. alcohol dehydrogenase (NAD+)
   ethanol + NAD+ <-> acetaldehyde + NADH + H+  (cytosol)
   Genes: (SJ07759) or (SJ18483) or (SJ21601) or (SJ19064) or (SJ14774) or (SJ20291 and SJ21312 and SJ05275 and SJ05277 and SJ20292 and SJ21322 and SJ05276 and SJ10028 and SJ05274) or (SJ17256 and SJ17257) or (SJ16686) or (SJ17256) or (SJ20292 and SJ20291) or (SJ14768)

trehalose degradation VI (periplasmic)
1. alpha,alpha-trehalase
   α,α-trehalose + H2O -> β-D-glucopyranose + α-D-glucopyranose  (cytosol)
   Genes: (SJ17533) or (SJ04583) or (SJ08366 and SJ07057) or (SJ21183) or (SJ07057) or (SJ21325) or (SJ08366) or (SJ21324)
2. alpha-D-Glucose 1-epimerase
   α-D-glucopyranose <-> β-D-glucopyranose  (cytosol)
   Genes: (SJ00902) or (SJ17177)

octane oxidation
1. 1-hydroxylase
   octane + dioxygen + 2 a reduced rubredoxin + 2 H+ -> octan-1-ol + H2O + 2 an oxidized rubredoxin  (cytosol)
   Genes: SJ07069

allantoin degradation to ureidoglycolate I (urea producing)
1. Allantoate amidinohydrolase
   H2O + allantoate -> (S)-ureidoglycolate + urea  (cytosol)
   Genes: (SJ11493) or (SJ15812)

melibiose degradation
1. alpha-galactosidase
   melibiose + H2O -> Galactose + D-glucopyranose  (cytosol)
   Genes: (SJ02145) or (SJ05258) or (SJ02145 and SJ02144) or (SJ02145 and SJ05258 and SJ02144) or (SJ02144)

2-nitrobenzoate degradation I
1. 2-Amino-3-carboxymuconate semialdehyde carboxy-lyase
   2-amino-3-carboxymuconate-6-semialdehyde + H+ -> (2Z,4E)-2-amino-6-oxohexa-2,4-dienoate + CO2  (cytosol)
   Genes: SJ02880

4-hydroxy-2(1H)-quinolone biosynthesis
1. Chorismate pyruvate-lyase (amino-accepting)
   chorismate + L-glutamine -> H+ + anthranilate + L-glutamate + pyruvate  (cytosol)
   Genes: (SJ01083) or (SJ10268) or (SJ17628)

acridone alkaloid biosynthesis
1. Chorismate pyruvate-lyase (amino-accepting)
   chorismate + L-glutamine -> H+ + anthranilate + L-glutamate + pyruvate  (cytosol)
   Genes: (SJ01083) or (SJ10268) or (SJ17628)

flavonoid biosynthesis (in equisetum)
1. rxn01178
   (E)-4-coumaroyl-CoA + 3 H+ + 3 malonyl-CoA -> naringenin chalcone + 3 CO2 + 4 CoA  (cytosol)
   Genes: (SJ20077) or (SJ18059) or (SJ18059 and SJ20077)
2. Naringenin chalcone isomerase
   naringenin chalcone -> (2S)-naringenin  (cytosol)
   Genes: (SJ14820) or (SJ20427) or (SJ09285)

lipoxin biosynthesis
1. Arachidonate:oxygen 15-oxidoreductase
   arachidonate + dioxygen -> (15S)-HpETE  (cytosol)
   Genes: (SJ21863) or (SJ05858) or (SJ21859) or (SJ08276)
2. RXN66-490
   (15S)-HpETE + a reduced two electron carrier -> H2O + an oxidized electron carrier + 15(S)-HETE  (cytosol)

spermidine biosynthesis III
1. L-Arginine carboxy-lyase
   L-arginine + H+ -> CO2 + agmatine  (cytosol)
   Genes: SJ12405
2. S-Adenosyl-L-methionine carboxy-lyase
   S-adenosyl-L-methionine + H+ -> CO2 + S-adenosyl 3-(methylsulfanyl)propylamine  (cytosol)
   Genes: (SJ16226 and SJ07458) or (SJ16226) or (SJ21359) or (SJ07458) or (SJ02983)

arginine dependent acid resistance
1. L-Arginine carboxy-lyase
   L-arginine + H+ -> CO2 + agmatine  (cytosol)
   Genes: SJ12405

L-arginine degradation VII (arginase 3 pathway)
1. L-Arginine amidinohydrolase
   H2O + L-arginine <-> urea + L-ornithine  (cytosol)
   Genes: (SJ12906) or (SJ03396) or (SJ00773) or (SJ14812 and SJ14811) or (SJ03765) or (SJ15906) or (SJ20498)
2. L-Ornithine ammonia-lyase(cyclizing)
   L-ornithine -> L-proline + ammonium  (cytosol)
   Genes: SJ10037

putrescine biosynthesis III
1. L-Arginine amidinohydrolase
   H2O + L-arginine <-> urea + L-ornithine  (cytosol)
   Genes: (SJ12906) or (SJ03396) or (SJ00773) or (SJ14812 and SJ14811) or (SJ03765) or (SJ15906) or (SJ20498)
2. L-Ornithine carboxy-lyase
   H+ + L-ornithine -> CO2 + putrescine  (cytosol)
   Genes: (SJ16226 and SJ07458) or (SJ13198) or (SJ16944) or (SJ07458) or (SJ16226) or (SJ17680)

L-tryptophan degradation VI (via tryptamine)
1. L-Tryptophan decarboxy-lyase
   L-tryptophan + H+ -> tryptamine + CO2  (cytosol)
   Genes: (SJ06273) or (SJ06251) or (SJ11952) or (SJ19948) or (SJ06251 and SJ06273 and SJ06274) or (SJ06274) or (SJ06273 and SJ06274) or (SJ09523)
2. Tryptamine:oxygen oxidoreductase(deaminating)(flavin-containing)
   tryptamine + H2O + dioxygen -> ammonium + (indol-3-yl)acetaldehyde + hydrogen peroxide  (cytosol)
   Genes: (SJ07831) or (SJ19120 and SJ08209)

hydroxycinnamic acid serotonin amides biosynthesis
1. L-Tryptophan decarboxy-lyase
   L-tryptophan + H+ -> tryptamine + CO2  (cytosol)
   Genes: (SJ06273) or (SJ06251) or (SJ11952) or (SJ19948) or (SJ06251 and SJ06273 and SJ06274) or (SJ06274) or (SJ06273 and SJ06274) or (SJ09523)

psilocybin biosynthesis
1. L-Tryptophan decarboxy-lyase
   L-tryptophan + H+ -> tryptamine + CO2  (cytosol)
   Genes: (SJ06273) or (SJ06251) or (SJ11952) or (SJ19948) or (SJ06251 and SJ06273 and SJ06274) or (SJ06274) or (SJ06273 and SJ06274) or (SJ09523)
2. RXN-19124
   4-hydroxy-L-tryptophan + H+ -> 4-hydroxytryptamine + CO2  (cytosol)
   Genes: (SJ11952) or (SJ06273) or (SJ19948) or (SJ06251 and SJ06273 and SJ06274) or (SJ06251) or (SJ06274) or (SJ06273 and SJ06274) or (SJ09523)

secologanin and strictosidine biosynthesis
1. L-Tryptophan decarboxy-lyase
   L-tryptophan + H+ -> tryptamine + CO2  (cytosol)
   Genes: (SJ06273) or (SJ06251) or (SJ11952) or (SJ19948) or (SJ06251 and SJ06273 and SJ06274) or (SJ06274) or (SJ06273 and SJ06274) or (SJ09523)
2. strictosidine synthase
   tryptamine + secologanin -> 3-α(S)-strictosidine + H2O  (cytosol)
   Genes: SJ12255

beta-carboline biosynthesis
1. L-Tryptophan decarboxy-lyase
   L-tryptophan + H+ -> tryptamine + CO2  (cytosol)
   Genes: (SJ06273) or (SJ06251) or (SJ11952) or (SJ19948) or (SJ06251 and SJ06273 and SJ06274) or (SJ06274) or (SJ06273 and SJ06274) or (SJ09523)

L-tryptophan degradation I (via anthranilate)
1. D-tryptophan:oxygen 2,3-oxidoreductase (decyclizing)
   L-tryptophan + dioxygen -> N-Formyl-L-kynurenine  (cytosol)
   Genes: SJ12575
2. aryl-formylamine amidohydrolase
   N-Formyl-L-kynurenine + H2O -> L-kynurenine + formate + H+  (cytosol)
   Genes: SJ22183

L-asparagine biosynthesis I
1. asparagine synthase (glutamine-hydrolyzing)
   ATP + L-aspartate + L-glutamine + H2O -> AMP + diphosphate + L-asparagine + L-glutamate + H+  (cytosol)
   Genes: (SJ22095) or (SJ13639) or (SJ13939) or (SJ07729)

L-glutamate degradation II
1. L-Aspartate:2-oxoglutarate aminotransferase
   L-aspartate + 2-oxoglutarate <-> oxaloacetate + L-glutamate  (cytosol)
   Genes: (SJ07646) or (SJ05778) or (SJ00045) or (SJ04188) or (SJ14828 and SJ14806) or (SJ20803)

L-aspartate degradation II
1. L-Aspartate:2-oxoglutarate aminotransferase
   L-aspartate + 2-oxoglutarate <-> oxaloacetate + L-glutamate  (cytosol)
   Genes: (SJ07646) or (SJ05778) or (SJ00045) or (SJ04188) or (SJ14828 and SJ14806) or (SJ20803)
2. (S)-malate:NAD+ oxidoreductase
   (S)-malate + NAD+ <-> oxaloacetate + NADH + H+  (cytosol)
   Genes: (SJ05075) or (SJ06713) or (SJ15746 and SJ15523) or (SJ15887) or (SJ02640) or (SJ15523) or (SJ15746)

L-aspartate biosynthesis
1. L-Aspartate:2-oxoglutarate aminotransferase
   L-aspartate + 2-oxoglutarate <-> oxaloacetate + L-glutamate  (cytosol)
   Genes: (SJ07646) or (SJ05778) or (SJ00045) or (SJ04188) or (SJ14828 and SJ14806) or (SJ20803)

L-aspartate degradation I
1. L-Aspartate:2-oxoglutarate aminotransferase
   L-aspartate + 2-oxoglutarate <-> oxaloacetate + L-glutamate  (cytosol)
   Genes: (SJ07646) or (SJ05778) or (SJ00045) or (SJ04188) or (SJ14828 and SJ14806) or (SJ20803)

superpathway of L-aspartate and L-asparagine biosynthesis
1. L-Asparagine amidohydrolase
   L-asparagine + H2O -> L-aspartate + ammonium  (cytosol)
   Genes: (SJ09511) or (SJ17531) or (SJ10734)

L-asparagine degradation I
1. L-Asparagine amidohydrolase
   L-asparagine + H2O -> L-aspartate + ammonium  (cytosol)
   Genes: (SJ09511) or (SJ17531) or (SJ10734)

platensimycin biosynthesis
1. L-Aspartate-4-semialdehyde:NADP+ oxidoreductase (phosphorylating)
   L-aspartate 4-semialdehyde + phosphate + NADP+ <-> L-aspartyl-4-phosphate + NADPH + H+  (cytosol)
   Genes: SJ08677
2. ATP:L-aspartate 4-phosphotransferase
   L-aspartate + ATP -> L-aspartyl-4-phosphate + ADP  (cytosol)
   Genes: (SJ07327) or (SJ10093) or (SJ22223) or (SJ10729 and SJ07327) or (SJ20686 and SJ16019)

spermidine biosynthesis II
1. L-Aspartate-4-semialdehyde:NADP+ oxidoreductase (phosphorylating)
   L-aspartate 4-semialdehyde + phosphate + NADP+ <-> L-aspartyl-4-phosphate + NADPH + H+  (cytosol)
   Genes: SJ08677
2. ATP:L-aspartate 4-phosphotransferase
   L-aspartate + ATP -> L-aspartyl-4-phosphate + ADP  (cytosol)
   Genes: (SJ07327) or (SJ10093) or (SJ22223) or (SJ10729 and SJ07327) or (SJ20686 and SJ16019)